Organism: Rubrivivax rivuli. Proteins placed by automatic annotation (unreviewed entries).

Sub-pathway: D-alanine from L-alanine
Step 1 of 1: alanine racemase (EC 5.1.1.1). Genes: alr (EOE66_03325, A0A437RS74)
  L-alanine = D-alanine [RHEA:20249]

Pathway: D-alanine biosynthesis (amino-acid biosynthesis) in Rubrivivax rivuli.
